Linoleic acid metabolism - Centruroides vittatus (striped bark scorpion)
KEGG pathway cvs00591
Organism: Centruroides vittatus (striped bark scorpion) (Eukaryotes > Animals > other Arthropods > Chelicerates)
Projected from a reference pathway through KEGG orthologs, so not all of it need apply to this organism.
Only part of this genome's gene assignments is listed here.
Class: Metabolism > Lipid metabolism

[Reactions]
Phosphatidylcholine => Linoleate. Phosphatidylcholine + H2O <=> 1-Acyl-sn-glycero-3-phosphocholine + Linoleate (R07064, EC 3.1.1.4). Catalysed by secretory phospholipase A2: GXIVsPLA2 (136968236), 136974271, 136981833, 136983082; cytosolic phospholipase A2: 136990912; calcium-independent phospholipase A2: iPLA2-VIA (136976923).
